Selenocysteinyl-tRNA(Sec) biosynthesis in Streptomyces sporangiiformans

Class: Aminoacyl-tRNA biosynthesis. Proteins placed by automatic annotation (unreviewed entries).

Sub-pathway: L-seryl-tRNA(Sec) from L-serine and tRNA(Sec)
Step 1 of 1: serine--tRNA ligase (EC 6.1.1.11). Genes: serS (FGD71_040995, A0A505D1Y2)
  tRNA(Ser) + L-serine + ATP = L-seryl-tRNA(Ser) + AMP + diphosphate + H(+) [RHEA:12292]
  tRNA(Sec) + L-serine + ATP = L-seryl-tRNA(Sec) + AMP + diphosphate + H(+) [RHEA:42580]
